Aromatic Compounds Degradation, B Ketoadipate pathway in Albimonas pacifica CGMCC 1 11030
Subsystem of EMBL GEMs Albimonas pacifica CGMCC 1 11030, a genome-scale metabolic model of Albimonas pacifica CGMCC 1 11030. It holds 14 reactions and 11 genes.
The model file names no subsystems; reactions are grouped by the subsystem or pathway that their identifiers have in BiGG, VMH, KEGG or MetaCyc, so a group may be only a fragment of its pathway.

1. 4 hydroxybenzoate NADPHoxygen oxidoreductase  3 hydroxylating, EC 1.14.13.33
   4-Hydroxybenzoate + H+ + NADPH + O2 -> H2O + NADP+ + 3,4-Dihydroxybenzoate  (cytosol)
   Genes: WP_092862534.1

2. Protocatechuate 3 4 dioxygenase, EC 1.13.11.3
   O2 + 3,4-Dihydroxybenzoate -> 2 H+ + Cis,cis-Butadiene-1,2,4-tricarboxylate  (cytosol)
   Genes: WP_092864497.1 and WP_092864500.1

3. MUCCY kt, EC 5.5.1.2
   H+ + Cis,cis-Butadiene-1,2,4-tricarboxylate -> 4-Carboxymuconolactone  (cytosol)
   Genes: WP_092858294.1

4. 4CMLCL kt, EC 4.1.1.44
   H+ + 4-Carboxymuconolactone -> CO2 + 5-Oxo-4,5-dihydrofuran-2-acetate  (cytosol)
   Genes: WP_092864494.1

5. 3-oxoadipate enol-lactone hydrolase, EC 3.1.1.24
   H2O + 5-Oxo-4,5-dihydrofuran-2-acetate -> H+ + 3-Oxoadipate  (cytosol)
   Genes: WP_092864491.1

6. 3-oxoadipate CoA-transferase, EC 2.8.3.6
   Succinyl-CoA + 3-Oxoadipate -> 3-Oxoadipyl-CoA + Succinate  (cytosol)
   Genes: WP_092859333.1 and WP_092859817.1

7. Feruloyl coenzyme A synthetase  AMP forming, EC 6.2.1.12
   ATP + CoA + 3,4-Dihydroxy-trans-cinnamate -> AMP + Diphosphate + Caffeoyl-CoA  (cytosol)
   Genes: WP_092864971.1

8. Enoyl CoA hydratasealdolase
   H2O + Caffeoyl-CoA -> Acetyl-CoA + 3,4-dihydroxybenzaldehyde  (cytosol)

9. VNDH 3
   H2O + NAD+ + 3,4-dihydroxybenzaldehyde -> 2 H+ + NADH + 3,4-Dihydroxybenzoate  (cytosol)
   Genes: WP_092857490.1

10. Dehydroshikimate dehydratase, EC 4.2.1.118
   3-Dehydroshikimate -> H2O + 3,4-Dihydroxybenzoate  (cytosol)
   Genes: WP_092857609.1

11. Feruloyl coenzyme A synthetase  AMP forming, EC 6.2.1.34
   ATP + CoA + Ferulate -> AMP + Diphosphate + Feruloyl-CoA  (cytosol)
   Genes: WP_092864971.1

12. Enoyl coa hydratasealdolase, EC 4.1.2.41
   H2O + Feruloyl-CoA -> Acetyl-CoA + Vanillin  (cytosol)

13. VanillinNAD oxidoreductase, EC 1.2.1.67
   H2O + NAD+ + Vanillin -> 2 H+ + NADH + Vanillate  (cytosol)
   Genes: WP_092857490.1

14. Vanillateoxygen oxidoreductase  demethylating, EC 1.14.13.82
   H+ + NADH + O2 + Vanillate -> Formaldehyde + H2O + NAD+ + 3,4-Dihydroxybenzoate  (cytosol)

Genes: WP_092859333.1, WP_092859817.1, WP_092864494.1, WP_092862534.1, WP_092864971.1, WP_092857609.1, WP_092858294.1, WP_092864491.1, WP_092864497.1, WP_092864500.1, WP_092857490.1